One subsystem of EMBL GEMs Tepidibacillus decaturensis Z9, a genome-scale metabolic model of Tepidibacillus decaturensis Z9: 13 reactions and 9 genes.
The model file names no subsystems; reactions are grouped by the subsystem or pathway that their identifiers have in BiGG, VMH, KEGG or MetaCyc, so a group may be only a fragment of its pathway.

1. D alanine D alanine dipeptidase, EC 3.4.13.22
   D-Alanyl-D-alanine + H2O => 2 D-Alanine  (periplasm)

2. L-alanyl-gamma-L-glutamate peptidase, EC 3.4.13.18
   L-alanine-L-glutamate + H2O => L-Alanine + L-Glutamate  (cytosol)
   Genes: WP_068723722.1 or WP_068727766.1

3. Murein D,D-endopeptidase (murein4px4px4p) (periplasm)
   H2O + Three disacharide linked murein units (tetrapeptide crosslinked tetrapeptide (A2pm->D-ala) & tetrapeptide corsslinked tetrapeptide (A2pm->D-ala)) (middle of chain) => Three disacharide linked murein units (tetrapeptide crosslinked tetrapeptide (A2pm->D-ala), one uncrosslinked tetrapaptide) (middle of chain)  (periplasm)

4. Murein lytic transglycosylase (murein4px4p4p) (periplasm)
   Three disacharide linked murein units (tetrapeptide crosslinked tetrapeptide (A2pm->D-ala), one uncrosslinked tetrapaptide) (middle of chain) => N-Acetyl-D-glucosamine(anhydrous)N-Acetylmuramyl-tetrapeptide + Two disacharide linked murein units, tetrapeptide corsslinked tetrapeptide (A2pm->D-ala) (middle of chain)  (periplasm)
   Genes: WP_068724241.1

5. N-Acetyl-D-glucosamine(anhydrous)N-Acetylmuramyl-tetrapeptide amidase (periplasm)
   N-Acetyl-D-glucosamine(anhydrous)N-Acetylmuramyl-tetrapeptide + H2O => L-alanine-D-glutamate-meso-2,6-diaminoheptanedioate-D-alanine + N-Acetyl-D-glucosamine(anhydrous)N-Acetylmuramic acid  (periplasm)
   Genes: WP_068727634.1

6. Tetrapeptide L,D-carboxypeptidase (periplasm)
   L-alanine-D-glutamate-meso-2,6-diaminoheptanedioate-D-alanine + H2O => L-alanine-D-glutamate-meso-2,6-diaminoheptanedioate + D-Alanine  (periplasm)

7. Murein D,D-endopeptidase (murein4px4p) (periplasm)
   H2O + Two disacharide linked murein units, tetrapeptide corsslinked tetrapeptide (A2pm->D-ala) (middle of chain) => Two linked disacharide tetrapeptide murein units (uncrosslinked, middle of chain)  (periplasm)

8. Murein lytic transglycosylase (murein4p4p) (periplasm)
   Two linked disacharide tetrapeptide murein units (uncrosslinked, middle of chain) => 2 N-Acetyl-D-glucosamine(anhydrous)N-Acetylmuramyl-tetrapeptide  (periplasm)
   Genes: WP_068724241.1

9. Murein L,D-endopeptidase (murein3px3p) (periplasm)
   H2O + Two disacharide linked murein units, tripeptide crosslinked tripeptide (A2pm->A2pm) (middle of chain) => Two linked disacharide tripeptide murein units (uncrosslinked, middle of chain)  (periplasm)
   Genes: WP_068723967.1 or WP_068726152.1 or WP_068726849.1 or WP_068726891.1 or WP_082732573.1

10. Murein lytic transglycosylase (murein3p3p) (periplasm)
   Two linked disacharide tripeptide murein units (uncrosslinked, middle of chain) => 2 N-Acetyl-D-glucosamine(anhydrous)N-Acetylmuramyl-tripeptide  (periplasm)
   Genes: WP_068724241.1

11. N-Acetyl-D-glucosamine(anhydrous)N-Acetylmuramyl-tripeptide amidase (periplasm)
   N-Acetyl-D-glucosamine(anhydrous)N-Acetylmuramyl-tripeptide + H2O => L-alanine-D-glutamate-meso-2,6-diaminoheptanedioate + N-Acetyl-D-glucosamine(anhydrous)N-Acetylmuramic acid  (periplasm)
   Genes: WP_068727634.1

12. Murein L,D-endopeptidase (murein5px3p) (periplasm)
   H2O + Two disacharide linked murein units, pentapeptide corsslinked tripeptide (A2pm->A2pm) (middle of chain) => Two linked disacharide pentapeptide and tripeptide murein units (uncrosslinked, middle of chain)  (periplasm)
   Genes: WP_068723967.1 or WP_068726152.1 or WP_068726849.1 or WP_068726891.1 or WP_082732573.1

13. Murein lytic transglycosylase (murein4p3p) (periplasm)
   Two linked disacharide tetrapeptide and tripeptide murein units (uncrosslinked, middle of chain) => N-Acetyl-D-glucosamine(anhydrous)N-Acetylmuramyl-tripeptide + N-Acetyl-D-glucosamine(anhydrous)N-Acetylmuramyl-tetrapeptide  (periplasm)
   Genes: WP_068724241.1

Subsystem: Murein Recycling